Organism: Sorghum bicolor
Source: MapMan bin assignment (PLAZA 5.0)

Oleoyl-ACP thioesterase (2):
LOC8054777, LOC8054778

Palmitoyl-ACP thioesterase (4):
LOC8065057 LOC8070721 LOC8082941 LOC8084639

MapMan bin: Lipid metabolism > fatty acid biosynthesis > plastidial fatty acid synthase (ptFAS) system > termination of fatty acid chains
Identifier: 5.1.4.7
Parent bin: Lipid metabolism > fatty acid biosynthesis > plastidial fatty acid synthase (ptFAS) system
Child terms with annotated genes: Lipid metabolism > fatty acid biosynthesis > plastidial fatty acid synthase (ptFAS) system > termination of fatty acid chains > oleoyl-ACP thioesterase (FATA) (2); Lipid metabolism > fatty acid biosynthesis > plastidial fatty acid synthase (ptFAS) system > termination of fatty acid chains > palmitoyl-ACP thioesterase (FATB) (4)
